Organism: Aspergillus coremiiformis. Proteins placed by automatic annotation (unreviewed entries).

Other members. Genes: BDV28DRAFT_143608 (A0A5N6YUS0), BDV28DRAFT_160901 (A0A5N6YV18), BDV28DRAFT_141038 (A0A5N6YX79), BDV28DRAFT_47605 (A0A5N6YXC2), BDV28DRAFT_55146 (A0A5N6YZ86), BDV28DRAFT_136977 (A0A5N6Z1E2), BDV28DRAFT_136572 (A0A5N6Z215), BDV28DRAFT_135281 (A0A5N6Z3S9), BDV28DRAFT_132922 (A0A5N6Z791), BDV28DRAFT_132817 (A0A5N6Z7L5), BDV28DRAFT_147539 (A0A5N6Z8I5), BDV28DRAFT_131709 (A0A5N6ZBP3), BDV28DRAFT_129930 (A0A5N6ZC25), BDV28DRAFT_53734 (A0A5N6ZC72), BDV28DRAFT_130116 (A0A5N6ZCI9), BDV28DRAFT_146052 (A0A5N6ZCX1), BDV28DRAFT_126445 (A0A5N6ZIF3)

Pathway: protein ubiquitination (protein modification) in Aspergillus coremiiformis.
